Organism: Tripterygium wilfordii
Source: MapMan bin assignment (PLAZA 5.0)

Genes assigned to this bin (1):
- TWI73G0221

MapMan bin: Cellular respiration > pyruvate oxidation > mitochondrial pyruvate dehydrogenase complex > regulation > pyruvate dehydrogenase kinase
Identifier: 2.2.1.4.1
Parent bin: Cellular respiration > pyruvate oxidation > mitochondrial pyruvate dehydrogenase complex > regulation
